stachyose biosynthesis

Organism: Solanum lycopersicum
Source: TomatoCyc table of 20230103 (computationally predicted pathway/genome database)

Steps:
1. UDP-α-D-galactose + myo-inositol => H+ + galactinol + UDP (EC 2.4.1.123; 2.4.1.123-RXN)
   enzyme: UDP-galactose:myo-inositol 3-α-D-galactosyltransferase, encoded by Solyc01g079170.3, Solyc01g100830.2, Solyc02g062590.3, Solyc02g084980.3
2. galactinol + sucrose => myo-inositol + raffinose (EC 2.4.1.82; 2.4.1.82-RXN)
   enzyme: raffinose synthase, encoded by Solyc02g086530.4, Solyc03g058970.4, Solyc03g112500.4, Solyc05g016713.2, Solyc07g007930.3
3. galactinol + raffinose => myo-inositol + stachyose (EC 2.4.1.67; 2.4.1.67-RXN)
   enzyme: α-D-galactosyl-(1-3)-1D-myo-inositol:raffinose galactosyltransferase, encoded by Solyc01g079300.5

Genes (10): Solyc01g079170, GolS-1, Solyc02g062590, GolS2, Solyc02g086530, Solyc03g058970, Solyc03g112500, Solyc05g016713, Solyc07g007930, Solyc01g079300

Identifier: PWY-5337
Synonyms: raffinose biosynthesis
Pathway class: Oligosaccharide Biosynthesis
Evidence in the reference record: experimental
References: PMID 10334866, 11115877, 11846875, 15474032

Summary (from the reference record of this pathway):
General Information: Stachyose and raffinose are two members of the so-called 'raffinose series' of sucrosyl oligosaccharides (also known as raffinose family oligosaccharides, RFOs). Sucrosyl oligosaccharides represent a large portion of primary oligosaccharides in plants (defined as oligosaccharides synthesized by the action of a glycosyl transferase that mediates the transfer of a glycopyranosyl residue to either the glucopyranosyl or fructofuranosyl moiety of sucrose. They are differentiated from secondary oligosaccharides which are generated by the hydrolysis of higher oligosaccharides, polysaccharides or heterosides. For review, see ). Members of the raffinose series occur at least in traces in each plant family; it is one of the most widespread sucrosyl oligosaccharide series in flowering plants and might even be ubiquitous (see for review). This series comprises raffinose, stachyose, verbascose,ajugose (see also ajugose biosynthesis I (galactinol-dependent)) as well as several other compounds with a higher degree of polymerization (DP; the highest is a nonasaccharide; none of these higher-DP oligosaccharides in the series have not yet been named). The sugars of this series consist of α1,6-linked chains of D-galactose attached to the 6-glucosyl position of sucrose. They are synthesized in leaves, roots and tubers. Raffinose is usually found in all parts of the plants including seeds, unless another sucrosyl oligosaccharide series prevails. Stachyose is often the main oligosaccharide in storage organs although variations occur between species. Functionally, these soluble carbohydrates are used for carbon transport and storage by the plant, although they have also been reported as possibly acting as protective agents during maturation of drying seeds and during cold stress [PMID 12223781, 11115899]. Sugars of this series have long been considered as undesirable non-digestible factors that promote flatulence. Recently, however, it has been suggested that they might have beneficial effects on the gut microflora. Moreover, they have been suggested for non-food applications (organ preservation) [PMID 11308150]. Enzymes of the pathway: The first step of the biosynthesis starts with the formation of the unusual galactosyl donor galactinol. The enzyme allowing the formation of this compound is galactinol synthase, which catalyzes the transfer of a galactosyl residue from UDP-galactose onto myo-inositol [UDP-galactose:myo-inositol (1-α-D) galactosyltransferase]. Several enzymes with this activity have been characterized and purified. The only known function of galactinol is in the biosynthesis of RFOs; it has therefore been postulated that galactinol synthase might be the committed and regulatory step for the synthesis of these compounds. The following step consists in the transfer of galactosyl units from galactinol to sucrose to form raffinose, the first RFO of the series. The enzyme catalyzing this reaction is known as raffinose synthase (galactinol:sucrose 6-galactosyltransferase). Stachyose is formed by the additional incorporation of a galactosyl unit to raffinose by a stachyose synthase (galactinol:raffinose 6-galactosyltransferase).
